Pathway: Propanoate metabolism - Ogataea parapolymorpha
KEGG pathway opa00640
Organism: Ogataea parapolymorpha (Eukaryotes > Fungi > Ascomycetes > Pichiomycetes)
The steps and any description are KEGG's general ones. This genome's genes are matched to them by orthology.
Class: Metabolism > Carbohydrate metabolism

## Malonate semialdehyde pathway, propanoyl-CoA => acetyl-CoA (module M00013, partly present)
1) Propanoyl-CoA <=> Propenoyl-CoA. Propanoyl-CoA + Oxygen <=> Propenoyl-CoA + Hydrogen peroxide (R12356, EC 1.3.3.6). Catalysed by acyl-CoA oxidase: HPODL_01143.
2) Propenoyl-CoA <=> 3-Hydroxypropionyl-CoA. 3-Hydroxypropionyl-CoA <=> Propenoyl-CoA + H2O (R03045, EC 4.2.1.-). Catalysed by multifunctional beta-oxidation protein: HPODL_00315.
3) 3-Hydroxypropionyl-CoA => 3-Hydroxypropanoate. 3-Hydroxypropanoate + CoA <=> 3-Hydroxypropionyl-CoA + H2O (R03158, EC 3.1.2.4). Catalysed by 3-hydroxyisobutyryl-CoA hydrolase: HPODL_03216.
4) 3-Hydroxypropanoate <=> 3-Oxopropanoate. Reaction R01608. No gene is listed for this step.
5) 3-Oxopropanoate => Acetyl-CoA. Reaction R00705 or R00706. No gene is listed for this step.

## Further reactions
- Propanoyl-CoA <=> Propionyladenylate. Propionyladenylate + CoA <=> AMP + Propanoyl-CoA (R00926, EC 6.2.1.1). Catalysed by acetyl-CoA synthetase: HPODL_02549, HPODL_02713.
- Propionyladenylate <=> Propanoate. ATP + Propanoate <=> Diphosphate + Propionyladenylate (R01354, EC 6.2.1.1). Catalysed by acetyl-CoA synthetase: HPODL_02549, HPODL_02713.
- Enzyme N6-(dihydrolipoyl)lysine => Enzyme N6-(lipoyl)lysine. Enzyme N6-(dihydrolipoyl)lysine + NAD+ <=> Enzyme N6-(lipoyl)lysine + NADH + H+ (R07618, EC 1.8.1.4). Catalysed by dihydrolipoyl dehydrogenase: HPODL_02003.
- beta-Alanine <=> 3-Oxopropanoate. beta-Alanine + 2-Oxoglutarate <=> 3-Oxopropanoate + L-Glutamate (R00908, EC 2.6.1.19). Catalysed by 4-aminobutyrate aminotransferase / (S)-3-amino-2-methylpropionate transaminase: HPODL_01714.
- Acetyl-CoA => Malonyl-CoA. ATP + Acetyl-CoA + HCO3- <=> ADP + Orthophosphate + Malonyl-CoA (R00742, EC 6.4.1.2). Catalysed by acetyl-CoA carboxylase / biotin carboxylase 1: HPODL_03495.
- Succinate <=> Succinyl-CoA. GTP + Succinate + CoA <=> GDP + Orthophosphate + Succinyl-CoA (R00432, EC 6.2.1.4). Catalysed by succinyl-CoA synthetase alpha subunit: HPODL_05098; succinyl-CoA synthetase beta subunit: HPODL_02040.
- (S)-Lactaldehyde <=> Methylglyoxal. (S)-Lactaldehyde + NADP+ <=> Methylglyoxal + NADPH + H+ (R02260, EC 1.1.1.283). Catalysed by NADPH-dependent methylglyoxal reductase: HPODL_01977, HPODL_04521.
